Lipoic acid metabolism - Mycolicibacterium psychrotolerans
KEGG pathway mpsc00785
Organism: Mycolicibacterium psychrotolerans (Prokaryotes > Bacteria > Actinomycetota > Mycolicibacterium)
Genes are placed on KEGG's reference pathway by orthology. The organism may not use every step.
Class: Metabolism > Metabolism of cofactors and vitamins

Pyruvate oxidation, pyruvate => acetyl-CoA (module M00307, complete in this genome)
(1) Pyruvate + Thiamin diphosphate => 2-(alpha-Hydroxyethyl)thiamine diphosphate. Pyruvate + Thiamin diphosphate <=> 2-(alpha-Hydroxyethyl)thiamine diphosphate + CO2 (R00014, EC 1.2.4.1). Catalysed by pyruvate dehydrogenase E1 component subunit alpha: pdhA (MPSYJ_53100); pyruvate dehydrogenase E1 component subunit beta: pdhB (MPSYJ_53090); pyruvate dehydrogenase E1 component: aceE (MPSYJ_30230).
(2) 2-(alpha-Hydroxyethyl)thiamine diphosphate + Enzyme N6-(lipoyl)lysine <=> [Dihydrolipoyllysine-residue acetyltransferase] S-acetyldihydrolipoyllysine + Thiamin diphosphate (R03270, EC 1.2.4.1). Catalysed by pyruvate dehydrogenase E1 component subunit alpha: pdhA; pyruvate dehydrogenase E1 component subunit beta: pdhB; pyruvate dehydrogenase E1 component: aceE.
(3) [Dihydrolipoyllysine-residue acetyltransferase] S-acetyldihydrolipoyllysine => Acetyl-CoA + Enzyme N6-(dihydrolipoyl)lysine. Acetyl-CoA + Enzyme N6-(dihydrolipoyl)lysine <=> CoA + [Dihydrolipoyllysine-residue acetyltransferase] S-acetyldihydrolipoyllysine (R02569, EC 2.3.1.12). Catalysed by pyruvate dehydrogenase E2 component (dihydrolipoyllysine-residue acetyltransferase): sucB (MPSYJ_30790), pdhC (MPSYJ_53080).
Alternative to steps 1-3: Pyruvate => Acetyl-CoA. Pyruvate + CoA + NAD+ <=> Acetyl-CoA + CO2 + NADH + H+ (R00209, EC 1.2.1.104). Catalysed by pyruvate dehydrogenase E1 component subunit alpha: pdhA; pyruvate dehydrogenase E1 component subunit beta: pdhB; pyruvate dehydrogenase E1 component: aceE; dihydrolipoyl dehydrogenase: lpdA_1 (MPSYJ_02810), lpdA_2 (MPSYJ_13410); pyruvate dehydrogenase E2 component (dihydrolipoyllysine-residue acetyltransferase): sucB, pdhC. Alternatively: 2 Reduced ferredoxin + Acetyl-CoA + CO2 + 2 H+ <=> 2 Oxidized ferredoxin + Pyruvate + CoA (R01196, EC 1.2.7.1). Catalysed by pyruvate-ferredoxin/flavodoxin oxidoreductase: nifJ-1 (MPSYJ_00330). Alternatively: Pyruvate + CoA + Oxidized flavodoxin <=> Acetyl-CoA + CO2 + Reduced flavodoxin (R10866, EC 1.2.8.1). Catalysed by pyruvate-ferredoxin/flavodoxin oxidoreductase: nifJ-1.
(4) Enzyme N6-(dihydrolipoyl)lysine <=> Enzyme N6-(lipoyl)lysine. Enzyme N6-(dihydrolipoyl)lysine + NAD+ <=> Enzyme N6-(lipoyl)lysine + NADH + H+ (R07618, EC 1.8.1.4). Catalysed by dihydrolipoyl dehydrogenase: lpdA_1, lpdA_2.

Lipoic acid biosynthesis, plants and bacteria, octanoyl-ACP => dihydrolipoyl-E2/H (module M00881, complete in this genome)
(1) Octanoyl-[acp] => [Lipoyl-carrier protein E2]-N6-octanoyl-L-lysine. Octanoyl-[acp] + Lipoyl-carrier protein E2 <=> [Lipoyl-carrier protein E2]-N6-octanoyl-L-lysine + Acyl-carrier protein (R12427, EC 2.3.1.181). Catalysed by lipoyl(octanoyl) transferase: lipB (MPSYJ_30770).
(2) [Lipoyl-carrier protein E2]-N6-octanoyl-L-lysine => Enzyme N6-(dihydrolipoyl)lysine. [Lipoyl-carrier protein E2]-N6-octanoyl-L-lysine + [Fe-S] cluster scaffold protein carrying a [4Fe-4S]2+ cluster + 2 S-Adenosyl-L-methionine + 2 Reduced [2Fe-2S] ferredoxin + 8 H+ <=> Enzyme N6-(dihydrolipoyl)lysine + [Fe-S] cluster scaffold protein + 2 Hydrogen sulfide + 4 Fe2+ + 2 L-Methionine + 2 5'-Deoxyadenosine + 2 Oxidized [2Fe-2S] ferredoxin (R12423, EC 2.8.1.8). Catalysed by lipoyl synthase: lipA (MPSYJ_30760).
(3) From the substrate of step 1: Octanoyl-[acp] => [Glycine cleavage system H]-N6-octanoyl-L-lysine. Octanoyl-[acp] + Glycine cleavage system H <=> [Glycine cleavage system H]-N6-octanoyl-L-lysine + Acyl-carrier protein (R12428, EC 2.3.1.181). Catalysed by lipoyl(octanoyl) transferase: lipB.
(4) [Glycine cleavage system H]-N6-octanoyl-L-lysine => Dihydrolipoylprotein. [Glycine cleavage system H]-N6-octanoyl-L-lysine + [Fe-S] cluster scaffold protein carrying a [4Fe-4S]2+ cluster + 2 S-Adenosyl-L-methionine + 2 Reduced [2Fe-2S] ferredoxin + 8 H+ <=> Dihydrolipoylprotein + [Fe-S] cluster scaffold protein + 2 Hydrogen sulfide + 4 Fe2+ + 2 L-Methionine + 2 5'-Deoxyadenosine + 2 Oxidized [2Fe-2S] ferredoxin (R12424, EC 2.8.1.8). Catalysed by lipoyl synthase: lipA.

Glycine cleavage system (module M00621, complete in this genome)
(1) Glycine + Lipoylprotein <=> [Protein]-S8-aminomethyldihydrolipoyllysine + CO2 (R03425, EC 1.4.4.2). Catalysed by glycine cleavage system P protein (glycine dehydrogenase): gcvP (MPSYJ_36640).
(2) [Protein]-S8-aminomethyldihydrolipoyllysine + Tetrahydrofolate <=> Dihydrolipoylprotein + 5,10-Methylenetetrahydrofolate + Ammonia (R04125, EC 2.1.2.10). Catalysed by glycine cleavage system T protein (aminomethyltransferase): gcvT (MPSYJ_30840).
(3) Dihydrolipoylprotein <=> Lipoylprotein. Dihydrolipoylprotein + NAD+ <=> Lipoylprotein + NADH + H+ (R03815, EC 1.8.1.4). Catalysed by dihydrolipoyl dehydrogenase: lpdA_1, lpdA_2.
(4) From the substrate of step 2: Glycine + Tetrahydrofolate => Ammonia + 5,10-Methylenetetrahydrofolate. Glycine + Tetrahydrofolate + NAD+ <=> 5,10-Methylenetetrahydrofolate + Ammonia + CO2 + NADH + H+ (R01221, EC 1.4.1.27). Catalysed by glycine cleavage system P protein (glycine dehydrogenase): gcvP; dihydrolipoyl dehydrogenase: lpdA_1, lpdA_2; glycine cleavage system T protein (aminomethyltransferase): gcvT; glycine cleavage system H protein: gcvH (MPSYJ_36690).

Further reactions
Links Enzyme N6-(dihydrolipoyl)lysine + 2-Methylpropanoyl-CoA and [Dihydrolipoyllysine-residue (2-methylpropanoyl)transferase] S-(2-methylpropanoyl)dihydrolipoyllysine. 2-Methylpropanoyl-CoA + Enzyme N6-(dihydrolipoyl)lysine <=> CoA + [Dihydrolipoyllysine-residue (2-methylpropanoyl)transferase] S-(2-methylpropanoyl)dihydrolipoyllysine (R02662, EC 2.3.1.168). Catalysed by 2-oxoisovalerate dehydrogenase E2 component (dihydrolipoyl transacylase): MPSYJ_27260.
Links Enzyme N6-(dihydrolipoyl)lysine + (S)-2-Methylbutanoyl-CoA and [Dihydrolipoyllysine-residue (2-methylpropanoyl)transferase] S-(2-methylbutanoyl)dihydrolipoyllysine. (S)-2-Methylbutanoyl-CoA + Enzyme N6-(dihydrolipoyl)lysine <=> CoA + [Dihydrolipoyllysine-residue (2-methylpropanoyl)transferase] S-(2-methylbutanoyl)dihydrolipoyllysine (R03174, EC 2.3.1.168). Catalysed by 2-oxoisovalerate dehydrogenase E2 component (dihydrolipoyl transacylase): MPSYJ_27260.
Links Enzyme N6-(dihydrolipoyl)lysine + 3-Methylbutanoyl-CoA and [Dihydrolipoyllysine-residue (2-methylpropanoyl)transferase] S-(3-methylbutanoyl)dihydrolipoyllysine. 3-Methylbutanoyl-CoA + Enzyme N6-(dihydrolipoyl)lysine <=> CoA + [Dihydrolipoyllysine-residue (2-methylpropanoyl)transferase] S-(3-methylbutanoyl)dihydrolipoyllysine (R04097, EC 2.3.1.168). Catalysed by 2-oxoisovalerate dehydrogenase E2 component (dihydrolipoyl transacylase): MPSYJ_27260.
2-Oxoglutarate + Thiamin diphosphate => 3-Carboxy-1-hydroxypropyl-ThPP. 2-Oxoglutarate + Thiamin diphosphate <=> 3-Carboxy-1-hydroxypropyl-ThPP + CO2 (R00621, EC 1.2.4.2). Catalysed by multifunctional 2-oxoglutarate metabolism enzyme: kgd (MPSYJ_23910).
3-Carboxy-1-hydroxypropyl-ThPP + Enzyme N6-(lipoyl)lysine <=> [Dihydrolipoyllysine-residue succinyltransferase] S-succinyldihydrolipoyllysine + Thiamin diphosphate (R03316, EC 1.2.4.2). Catalysed by multifunctional 2-oxoglutarate metabolism enzyme: kgd.
Links Thiamin diphosphate + 3-Methyl-2-oxobutanoic acid and 2-Methyl-1-hydroxypropyl-ThPP. 3-Methyl-2-oxobutanoic acid + Thiamin diphosphate <=> 2-Methyl-1-hydroxypropyl-ThPP + CO2 (R07599, EC 1.2.4.4). Catalysed by 2-oxoisovalerate dehydrogenase E1 component subunit alpha: MPSYJ_18860, MPSYJ_27240; 2-oxoisovalerate dehydrogenase E1 component subunit beta: MPSYJ_18870, MPSYJ_27250; 2-oxoisovalerate dehydrogenase E1 component: MPSYJ_42030.
Links 2-Methyl-1-hydroxypropyl-ThPP + Enzyme N6-(lipoyl)lysine and Thiamin diphosphate + [Dihydrolipoyllysine-residue (2-methylpropanoyl)transferase] S-(2-methylpropanoyl)dihydrolipoyllysine. 2-Methyl-1-hydroxypropyl-ThPP + Enzyme N6-(lipoyl)lysine <=> [Dihydrolipoyllysine-residue (2-methylpropanoyl)transferase] S-(2-methylpropanoyl)dihydrolipoyllysine + Thiamin diphosphate (R07600, EC 1.2.4.4). Catalysed by 2-oxoisovalerate dehydrogenase E1 component subunit alpha: MPSYJ_18860, MPSYJ_27240; 2-oxoisovalerate dehydrogenase E1 component subunit beta: MPSYJ_18870, MPSYJ_27250; 2-oxoisovalerate dehydrogenase E1 component: MPSYJ_42030.
Links Thiamin diphosphate + 4-Methyl-2-oxopentanoate and 3-Methyl-1-hydroxybutyl-ThPP. 4-Methyl-2-oxopentanoate + Thiamin diphosphate <=> 3-Methyl-1-hydroxybutyl-ThPP + CO2 (R07601, EC 1.2.4.4). Catalysed by 2-oxoisovalerate dehydrogenase E1 component subunit alpha: MPSYJ_18860, MPSYJ_27240; 2-oxoisovalerate dehydrogenase E1 component subunit beta: MPSYJ_18870, MPSYJ_27250; 2-oxoisovalerate dehydrogenase E1 component: MPSYJ_42030.
Links 3-Methyl-1-hydroxybutyl-ThPP + Enzyme N6-(lipoyl)lysine and Thiamin diphosphate + [Dihydrolipoyllysine-residue (2-methylpropanoyl)transferase] S-(3-methylbutanoyl)dihydrolipoyllysine. 3-Methyl-1-hydroxybutyl-ThPP + Enzyme N6-(lipoyl)lysine <=> [Dihydrolipoyllysine-residue (2-methylpropanoyl)transferase] S-(3-methylbutanoyl)dihydrolipoyllysine + Thiamin diphosphate (R07602, EC 1.2.4.4). Catalysed by 2-oxoisovalerate dehydrogenase E1 component subunit alpha: MPSYJ_18860, MPSYJ_27240; 2-oxoisovalerate dehydrogenase E1 component subunit beta: MPSYJ_18870, MPSYJ_27250; 2-oxoisovalerate dehydrogenase E1 component: MPSYJ_42030.
Links Thiamin diphosphate + (S)-3-Methyl-2-oxopentanoic acid and 2-Methyl-1-hydroxybutyl-ThPP. (S)-3-Methyl-2-oxopentanoic acid + Thiamin diphosphate <=> 2-Methyl-1-hydroxybutyl-ThPP + CO2 (R07603, EC 1.2.4.4). Catalysed by 2-oxoisovalerate dehydrogenase E1 component subunit alpha: MPSYJ_18860, MPSYJ_27240; 2-oxoisovalerate dehydrogenase E1 component subunit beta: MPSYJ_18870, MPSYJ_27250; 2-oxoisovalerate dehydrogenase E1 component: MPSYJ_42030.
Links 2-Methyl-1-hydroxybutyl-ThPP + Enzyme N6-(lipoyl)lysine and Thiamin diphosphate + [Dihydrolipoyllysine-residue (2-methylpropanoyl)transferase] S-(2-methylbutanoyl)dihydrolipoyllysine. 2-Methyl-1-hydroxybutyl-ThPP + Enzyme N6-(lipoyl)lysine <=> [Dihydrolipoyllysine-residue (2-methylpropanoyl)transferase] S-(2-methylbutanoyl)dihydrolipoyllysine + Thiamin diphosphate (R07604, EC 1.2.4.4). Catalysed by 2-oxoisovalerate dehydrogenase E1 component subunit alpha: MPSYJ_18860, MPSYJ_27240; 2-oxoisovalerate dehydrogenase E1 component subunit beta: MPSYJ_18870, MPSYJ_27250; 2-oxoisovalerate dehydrogenase E1 component: MPSYJ_42030.
[Dihydrolipoyllysine-residue succinyltransferase] S-succinyldihydrolipoyllysine => Succinyl-CoA + Enzyme N6-(dihydrolipoyl)lysine. Succinyl-CoA + Enzyme N6-(dihydrolipoyl)lysine <=> CoA + [Dihydrolipoyllysine-residue succinyltransferase] S-succinyldihydrolipoyllysine (R02570, EC 2.3.1.61). Catalysed by multifunctional 2-oxoglutarate metabolism enzyme: kgd.

Modules complete in this genome
Glycine cleavage system (M00621)
Pyruvate oxidation, pyruvate => acetyl-CoA (M00307)
Lipoic acid biosynthesis, plants and bacteria, octanoyl-ACP => dihydrolipoyl-E2/H (M00881)
